# Protein translocation > mitochondrion > outer mitochondrion membrane TOM translocation system > component Tom22

Organism: Brachypodium distachyon
Source: MapMan bin assignment (PLAZA 5.0)

Genes assigned to this bin (1):
- LOC112268897 (mitochondrial import receptor subunit TOM9-2-like)

Identifier: 23.2.1.4
Parent bin: Protein translocation > mitochondrion > outer mitochondrion membrane TOM translocation system
